DNA > synthesis/chromatin structure;RNA > regulation of transcription > C2H2 zinc finger family;RNA
Chlamydomonas reinhardtii, MapMan bin assignment (MapMan 3, JGI v5.5)

Parent bin: DNA > synthesis/chromatin structure;RNA > regulation of transcription
Child terms with annotated genes: DNA > synthesis/chromatin structure;RNA > regulation of transcription > C2H2 zinc finger family;RNA > processing (1)

DNA > synthesis/chromatin structure;RNA > regulation of transcription > C2H2 zinc finger family;RNA > processing (1):
CHLRE_12g542450v5
